Organism: Fischerella major NIES-592. Proteins placed by automatic annotation (unreviewed entries).

Member: cytochrome-c oxidase (EC 7.1.1.9). Genes: NIES592_21320 (A0A1U7GU87), NIES592_15510 (A0A1U7GXD8), NIES592_13325 (A0A1U7GZ94)
  4 Fe(II)-[cytochrome c] + O2 + 8 H(+)(in) = 4 Fe(III)-[cytochrome c] + 2 H2O + 4 H(+)(out) [RHEA:11436]

Pathway: oxidative phosphorylation (energy metabolism) in Fischerella major NIES-592.
